Organism: Catenovulum maritimum. Proteins placed by automatic annotation (unreviewed entries).

Sub-pathway: phenylpyruvate from prephenate
Step 1 of 1: prephenate dehydratase (EC 4.2.1.51); chorismate mutase (EC 5.4.99.5). Genes: pheA (XM47_11665, A0A0J8GQF2)
  prephenate + H(+) = 3-phenylpyruvate + CO2 + H2O [RHEA:21648]
  chorismate = prephenate [RHEA:13897]

Pathway: L-phenylalanine biosynthesis (amino-acid biosynthesis) in Catenovulum maritimum.
